Cstpp1
Organism: Mus musculus (translated from human by orthology)
Evidence: text mining, prediction, high-throughput screens or automatic expansion of pathway diagrams; not curated as such by hand
Identifier: Q8BHR8
Protein name: Centriolar satellite-associated tubulin polyglutamylase complex regulator 1

Text-mined or predicted regulation:
- Transcription factors without a cited paper, each regulates transcription of Cstpp1: Cebpa, Ctcf, Egr1, Epas1, Esr1, Ets1, Fos, Foxa1, Gata2, Hnf4a, Mitf, Prdm14, Sox2, Spi1, Stat1, Tal1, Tfap2c [PAZAR, DoRothEA confidence D]; Ep300 [ENCODE-distal]; Gata3 [HOCOMOCO, PAZAR, DoRothEA confidence C]